# Krtap10-8l1
Organism: Rattus norvegicus (translated from human by orthology)
Evidence: text mining, prediction, high-throughput screens or automatic expansion of pathway diagrams; not curated as such by hand
Identifier: D3ZUP1

Text-mined or predicted regulation:
Transcription factors without a cited paper, each regulates transcription of Krtap10-8l1: Egr1 [PAZAR, DoRothEA confidence D]